Amino sugar and nucleotide sugar metabolism - Deinococcus puniceus
KEGG pathway dpu00520
Organism: Deinococcus puniceus (Prokaryotes > Bacteria > Deinococcota > Deinococcus)
The steps and any description are KEGG's general ones. This genome's genes are matched to them by orthology.
Class: Metabolism > Glycan biosynthesis and metabolism

## UDP-MurNAc biosynthesis, Fru-6P => UDP-MurNAc (module M00995, complete in this genome)
1) D-Fructose 6-phosphate => D-Glucosamine 6-phosphate. L-Glutamine + D-Fructose 6-phosphate <=> L-Glutamate + D-Glucosamine 6-phosphate (R00768, EC 2.6.1.16). Catalysed by glutamine---fructose-6-phosphate transaminase (isomerizing): SU48_00605, SU48_11605.
2) D-Glucosamine 6-phosphate <=> alpha-D-Glucosamine 1-phosphate. alpha-D-Glucosamine 1-phosphate <=> D-Glucosamine 6-phosphate (R02060, EC 5.4.2.10). Catalysed by phosphoglucosamine mutase: SU48_09845.
3) alpha-D-Glucosamine 1-phosphate => N-Acetyl-alpha-D-glucosamine 1-phosphate. Acetyl-CoA + alpha-D-Glucosamine 1-phosphate <=> CoA + N-Acetyl-alpha-D-glucosamine 1-phosphate (R05332, EC 2.3.1.157). Catalysed by bifunctional UDP-N-acetylglucosamine pyrophosphorylase / glucosamine-1-phosphate N-acetyltransferase: SU48_12735.
4) N-Acetyl-alpha-D-glucosamine 1-phosphate => UDP-N-acetyl-alpha-D-glucosamine. UTP + N-Acetyl-alpha-D-glucosamine 1-phosphate <=> Diphosphate + UDP-N-acetyl-alpha-D-glucosamine (R00416, EC 2.7.7.23). Catalysed by bifunctional UDP-N-acetylglucosamine pyrophosphorylase / glucosamine-1-phosphate N-acetyltransferase: SU48_12735.
5) UDP-N-acetyl-alpha-D-glucosamine => UDP-N-acetyl-3-(1-carboxyvinyl)-D-glucosamine. Phosphoenolpyruvate + UDP-N-acetyl-alpha-D-glucosamine <=> UDP-N-acetyl-3-(1-carboxyvinyl)-D-glucosamine + Orthophosphate (R00660, EC 2.5.1.7). Catalysed by UDP-N-acetylglucosamine 1-carboxyvinyltransferase: SU48_08280.
6) UDP-N-acetyl-3-(1-carboxyvinyl)-D-glucosamine => UDP-N-acetylmuramate. UDP-N-acetylmuramate + NAD+ <=> UDP-N-acetyl-3-(1-carboxyvinyl)-D-glucosamine + NADH + H+ (R03191, EC 1.3.1.98). Catalysed by UDP-N-acetylmuramate dehydrogenase: SU48_06830. Alternatively: UDP-N-acetylmuramate + NADP+ <=> UDP-N-acetyl-3-(1-carboxyvinyl)-D-glucosamine + NADPH + H+ (R03192, EC 1.3.1.98). Catalysed by UDP-N-acetylmuramate dehydrogenase: SU48_06830.

## UDP-Glc biosynthesis, Glc => UDP-Glc (module M00549, partly present)
1) alpha-D-Glucose => alpha-D-Glucose 6-phosphate. ATP + alpha-D-Glucose <=> ADP + alpha-D-Glucose 6-phosphate (R01786, EC 2.7.1.2). Catalysed by glucokinase: SU48_01495. Alternatively: Polyphosphate + alpha-D-Glucose <=> Polyphosphate + alpha-D-Glucose 6-phosphate (R02189, EC 2.7.1.63). Catalysed by polyphosphate glucokinase: SU48_03680.
2) alpha-D-Glucose 6-phosphate <=> D-Glucose 1-phosphate. D-Glucose 1-phosphate <=> alpha-D-Glucose 6-phosphate (R00959, EC 5.4.2.2). Catalysed by phosphoglucomutase: SU48_11485.
3) D-Glucose 1-phosphate <=> UDP-glucose. Reaction R00289. No gene is listed for this step.

## Further reactions
UDP-glucose <=> UDP-alpha-D-galactose (R00291, EC 5.1.3.2). Catalysed by UDP-glucose 4-epimerase: SU48_00235.
UDP-N-acetyl-alpha-D-glucosamine <=> UDP-N-acetyl-D-mannosamine (R00420, EC 5.1.3.14). Catalysed by UDP-N-acetylglucosamine 2-epimerase (non-hydrolysing): SU48_07820.
N-Acetyl-D-mannosamine => N-Acetyl-D-mannosamine 6-phosphate. ATP + N-Acetyl-D-mannosamine <=> ADP + N-Acetyl-D-mannosamine 6-phosphate (R02705, EC 2.7.1.60). Catalysed by N-acylmannosamine kinase: SU48_08785.
N-Acetyl-D-mannosamine 6-phosphate <=> N-Acetyl-D-glucosamine 6-phosphate. N-Acetyl-D-glucosamine 6-phosphate <=> N-Acetyl-D-mannosamine 6-phosphate (R02087, EC 5.1.3.9). Catalysed by N-acylglucosamine-6-phosphate 2-epimerase: SU48_07435.
N-Acetyl-D-glucosamine 6-phosphate => D-Glucosamine 6-phosphate. N-Acetyl-D-glucosamine 6-phosphate + H2O <=> D-Glucosamine 6-phosphate + Acetate (R02059, EC 3.5.1.25). Catalysed by N-acetylglucosamine-6-phosphate deacetylase: SU48_11610.
Chitobiose => N-Acetyl-D-glucosamine. Chitobiose + H2O <=> 2 N-Acetyl-D-glucosamine (R00022, EC 3.2.1.52). Catalysed by beta-N-acetylhexosaminidase: SU48_07430; hexosaminidase: SU48_07450.
alpha-D-Glucose 6-phosphate <=> beta-D-Fructose 6-phosphate (R02740, EC 5.3.1.9). Catalysed by glucose-6-phosphate isomerase: pgi (SU48_07815).
alpha-D-Glucose 6-phosphate <=> D-Fructose 6-phosphate (R13199, EC 5.3.1.9). Catalysed by glucose-6-phosphate isomerase: pgi.
D-Glucose 1-phosphate <=> ADP-glucose. ATP + D-Glucose 1-phosphate <=> Diphosphate + ADP-glucose (R00948, EC 2.7.7.27). Catalysed by glucose-1-phosphate adenylyltransferase: glgC (SU48_06465).
D-Fructose => D-Fructose 6-phosphate. ATP + D-Fructose <=> ADP + D-Fructose 6-phosphate (R00760, EC 2.7.1.4). Catalysed by fructokinase: SU48_07795.

## Modules complete in this genome
UDP-GlcNAc biosynthesis, prokaryotes, Fru-6P => UDP-GlcNAc (M00909)
UDP-MurNAc biosynthesis, Fru-6P => UDP-MurNAc (M00995)
